# Pyrimidine metabolism - Nitrincola iocasae
KEGG pathway nik00240
Organism: Nitrincola iocasae (Prokaryotes > Bacteria > other Gammaproteobacteria > Nitrincola)
Derived from the reference map by orthology, which does not show that the pathway is active here.
Class: Metabolism > Nucleotide metabolism

Pyrimidine degradation, uracil => beta-alanine, thymine => 3-aminoisobutanoate (module M00046, complete in this genome)
(1) Uracil <=> 5,6-Dihydrouracil. 5,6-Dihydrouracil + NAD+ <=> Uracil + NADH + H+ (R00977, EC 1.3.1.1). Catalysed by dihydropyrimidine dehydrogenase (NAD+) subunit PreT: F5I99_11710; dihydropyrimidine dehydrogenase (NAD+) subunit PreA: preA (F5I99_11705).
(2) 5,6-Dihydrouracil <=> 3-Ureidopropionate. 5,6-Dihydrouracil + H2O <=> 3-Ureidopropionate (R02269, EC 3.5.2.2). Catalysed by dihydropyrimidinase: hydA (F5I99_11725).
(3) 3-Ureidopropionate => beta-Alanine. 3-Ureidopropionate + H2O <=> beta-Alanine + CO2 + Ammonia (R00905, EC 3.5.1.6). Catalysed by beta-ureidopropionase / N-carbamoyl-L-amino-acid hydrolase: F5I99_11720.
(4) New starting compound: Thymine <=> (R)-5,6-Dihydrothymine. (R)-5,6-Dihydrothymine + NAD+ <=> Thymine + NADH + H+ (R11026, EC 1.3.1.1). Catalysed by dihydropyrimidine dehydrogenase (NAD+) subunit PreT: F5I99_11710; dihydropyrimidine dehydrogenase (NAD+) subunit PreA: preA.
(5) (R)-5,6-Dihydrothymine <=> (R)-3-Ureidoisobutyrate. (R)-5,6-Dihydrothymine + H2O <=> (R)-3-Ureidoisobutyrate (R03055, EC 3.5.2.2). Catalysed by dihydropyrimidinase: hydA.
(6) (R)-3-Ureidoisobutyrate => (R)-3-Amino-2-methylpropanoate. (R)-3-Ureidoisobutyrate + H2O <=> (R)-3-Amino-2-methylpropanoate + CO2 + Ammonia (R04666, EC 3.5.1.6). Catalysed by beta-ureidopropionase / N-carbamoyl-L-amino-acid hydrolase: F5I99_11720.

Pyrimidine deoxyribonucleotide biosynthesis, UDP => dTTP (module M00938, complete in this genome)
(1) UDP => dUDP. dUDP + Thioredoxin disulfide + H2O <=> Thioredoxin + UDP (R02018, EC 1.17.4.1). Catalysed by ribonucleoside-diphosphate reductase alpha chain: nrdA (F5I99_10760); ribonucleoside-diphosphate reductase beta chain: nrdB (F5I99_10755).
(2) dUDP <=> dUTP. ATP + dUDP <=> ADP + dUTP (R02331, EC 2.7.4.6). Catalysed by nucleoside-diphosphate kinase: F5I99_02655.
(3) dUTP => dUMP. dUTP + H2O <=> dUMP + Diphosphate (R02100, EC 3.6.1.23). Catalysed by dUTP diphosphatase: F5I99_17815.
(4) dUMP => dTMP. dUMP + 5,10-Methylenetetrahydrofolate <=> Dihydrofolate + dTMP (R02101, EC 2.1.1.45). Catalysed by thymidylate synthase: F5I99_01090.
(5) dTMP => dTDP. ATP + dTMP <=> ADP + dTDP (R02094, EC 2.7.4.9). Catalysed by dTMP kinase: F5I99_08720.
(6) dTDP <=> dTTP. ATP + dTDP <=> ADP + dTTP (R02093, EC 2.7.4.6). Catalysed by nucleoside-diphosphate kinase: F5I99_02655.

Pyrimidine ribonucleotide biosynthesis, UMP => UDP/UTP,CDP/CTP (module M00052, complete in this genome)
(1) UMP <=> UDP. ATP + UMP <=> ADP + UDP (R00158, EC 2.7.4.22). Catalysed by uridylate kinase: pyrH (F5I99_15100).
(2) UDP <=> UTP. ATP + UDP <=> ADP + UTP (R00156, EC 2.7.4.6). Catalysed by nucleoside-diphosphate kinase: F5I99_02655.
(3) UTP => CTP. ATP + UTP + Ammonia <=> ADP + Orthophosphate + CTP (R00571, EC 6.3.4.2). Catalysed by CTP synthase: F5I99_15020. Alternatively: ATP + UTP + L-Glutamine + H2O <=> ADP + Orthophosphate + CTP + L-Glutamate (R00573, EC 6.3.4.2). Catalysed by CTP synthase: F5I99_15020.
(4) CTP <=> CDP. ATP + CDP <=> ADP + CTP (R00570, EC 2.7.4.6). Catalysed by nucleoside-diphosphate kinase: F5I99_02655.

Deoxyribonucleotide biosynthesis, ADP/GDP/CDP/UDP => dATP/dGTP/dCTP/dUTP (module M00053, complete in this genome)
(1) ADP => dADP. dADP + Thioredoxin disulfide + H2O <=> Thioredoxin + ADP (R02017, EC 1.17.4.1). Catalysed by ribonucleoside-diphosphate reductase alpha chain: nrdA; ribonucleoside-diphosphate reductase beta chain: nrdB.
(2) dADP => dATP. ATP + dADP <=> ADP + dATP (R01137, EC 2.7.4.6). Catalysed by nucleoside-diphosphate kinase: F5I99_02655.
(3) New starting compound: GDP => dGDP. dGDP + Thioredoxin disulfide + H2O <=> GDP + Thioredoxin (R02019, EC 1.17.4.1). Catalysed by ribonucleoside-diphosphate reductase alpha chain: nrdA; ribonucleoside-diphosphate reductase beta chain: nrdB.
(4) dGDP => dGTP. ATP + dGDP <=> ADP + dGTP (R01857, EC 2.7.4.6). Catalysed by nucleoside-diphosphate kinase: F5I99_02655.
(5) New starting compound: CDP => dCDP. dCDP + Thioredoxin disulfide + H2O <=> Thioredoxin + CDP (R02024, EC 1.17.4.1). Catalysed by ribonucleoside-diphosphate reductase alpha chain: nrdA; ribonucleoside-diphosphate reductase beta chain: nrdB.
(6) dCDP <=> dCTP. ATP + dCDP <=> ADP + dCTP (R02326, EC 2.7.4.6). Catalysed by nucleoside-diphosphate kinase: F5I99_02655.
(7) New starting compound: UDP => dUDP. Reaction R02018 (nrdA, nrdB), as in step 1 of module M00938.
(8) dUDP <=> dUTP. Reaction R02331 (F5I99_02655), as in step 2 of module M00938.

De novo pyrimidine biosynthesis, glutamine (+ PRPP) => UMP (module M00051, partly present)
(1) L-Glutamine => Carbamoyl phosphate. 2 ATP + L-Glutamine + HCO3- + H2O <=> 2 ADP + Orthophosphate + L-Glutamate + Carbamoyl phosphate (R00575, EC 6.3.5.5). Catalysed by carbamoyl-phosphate synthase large subunit: carB (F5I99_02730); carbamoyl-phosphate synthase small subunit: carA (F5I99_02725).
(2) Carbamoyl phosphate => N-Carbamoyl-L-aspartate. Carbamoyl phosphate + L-Aspartate <=> Orthophosphate + N-Carbamoyl-L-aspartate (R01397, EC 2.1.3.2). Catalysed by aspartate carbamoyltransferase catalytic subunit: F5I99_17110.
(3) N-Carbamoyl-L-aspartate <=> (S)-Dihydroorotate. (S)-Dihydroorotate + H2O <=> N-Carbamoyl-L-aspartate (R01993, EC 3.5.2.3). Catalysed by dihydroorotase: F5I99_10585, pyrC (F5I99_16255), F5I99_17115.
(4) (S)-Dihydroorotate <=> Orotate. (S)-Dihydroorotate + Fumarate <=> Orotate + Succinate (R01867, EC 1.3.98.1). Catalysed by dihydroorotate dehydrogenase (fumarate): F5I99_05325. Alternatively: (S)-Dihydroorotate + Quinone <=> Orotate + Hydroquinone (R01868, EC 1.3.5.2). Catalysed by dihydroorotate dehydrogenase: F5I99_06625.
(5) Orotate + 5-Phospho-alpha-D-ribose 1-diphosphate <=> Orotidine 5'-phosphate. Orotidine 5'-phosphate + Diphosphate <=> Orotate + 5-Phospho-alpha-D-ribose 1-diphosphate (R01870, EC 2.4.2.10). Catalysed by orotate phosphoribosyltransferase: pyrE (F5I99_00685).
(6) Orotidine 5'-phosphate => UMP. Orotidine 5'-phosphate <=> UMP + CO2 (R00965, EC 4.1.1.23). Catalysed by orotidine-5'-phosphate decarboxylase: pyrF (F5I99_03880).

Further reactions
* Uracil => UMP. UMP + Diphosphate <=> Uracil + 5-Phospho-alpha-D-ribose 1-diphosphate (R00966, EC 2.4.2.9). Catalysed by uracil phosphoribosyltransferase: F5I99_03210; pyrimidine operon attenuation protein / uracil phosphoribosyltransferase: pyrR (F5I99_17105).
* UMP => Uridine. UMP + H2O <=> Uridine + Orthophosphate (R00963, EC 3.1.3.5). Catalysed by 5'/3'-nucleotidase: surE (F5I99_15000); 5'-nucleotidase / UDP-sugar diphosphatase: F5I99_16540.
* UMP => Uracil. UMP + H2O <=> Uracil + D-Ribose 5-phosphate (R12955, EC 3.2.2.10). Catalysed by pyrimidine/purine-5'-nucleotide nucleosidase: F5I99_06135.
* Uridine <=> Uracil. Uridine + Orthophosphate <=> Uracil + alpha-D-Ribose 1-phosphate (R01876, EC 2.4.2.2). Catalysed by purine/pyrimidine-nucleoside phosphorylase: F5I99_08075.
* dUMP => dUDP. ATP + dUMP <=> ADP + dUDP (R02098, EC 2.7.4.9). Catalysed by dTMP kinase: F5I99_08720.
* dUMP => Deoxyuridine. dUMP + H2O <=> Deoxyuridine + Orthophosphate (R02102, EC 3.1.3.5). Catalysed by 5'/3'-nucleotidase: surE; 5'-nucleotidase / UDP-sugar diphosphatase: F5I99_16540.
* Deoxyuridine <=> Uracil. Deoxyuridine + Orthophosphate <=> Uracil + 2-Deoxy-D-ribose 1-phosphate (R02484, EC 2.4.2.4). Catalysed by thymidine phosphorylase: F5I99_04570.
* dTMP => Thymidine. dTMP + H2O <=> Thymidine + Orthophosphate (R01569, EC 3.1.3.5). Catalysed by 5'/3'-nucleotidase: surE; 5'-nucleotidase / UDP-sugar diphosphatase: F5I99_16540.
* dTMP => Thymine. dTMP + H2O <=> Thymine + 2-Deoxy-D-ribose 1-phosphate (R12956, EC 3.2.2.10). Catalysed by pyrimidine/purine-5'-nucleotide nucleosidase: F5I99_06135.
* Thymidine <=> Thymine + 2-Deoxy-D-ribose 1-phosphate. Thymidine + Orthophosphate <=> Thymine + 2-Deoxy-D-ribose 1-phosphate (R01570, EC 2.4.2.2, 2.4.2.4). Catalysed by thymidine phosphorylase: F5I99_04570; purine/pyrimidine-nucleoside phosphorylase: F5I99_08075.
* dTTP => dTMP. dTTP + H2O <=> dTMP + Diphosphate (R11323, EC 3.6.1.9, 3.6.1.-). Catalysed by nucleoside triphosphate diphosphatase: mazG (F5I99_03065); nucleoside triphosphate pyrophosphatase: F5I99_13835.
* UTP => UMP. UTP + H2O <=> UMP + Diphosphate (R00662, EC 3.6.1.9, 3.6.1.-). Catalysed by nucleoside triphosphate diphosphatase: mazG; nucleoside triphosphate pyrophosphatase: F5I99_13835; UTP pyrophosphatase: F5I99_05010.
* CTP => CMP. CTP + H2O <=> CMP + Diphosphate (R00515, EC 3.6.1.9, 3.6.1.-). Catalysed by nucleoside triphosphate diphosphatase: mazG; nucleoside triphosphate pyrophosphatase: F5I99_13835.
* CMP => Cytosine. CMP + H2O <=> Cytosine + D-Ribose 5-phosphate (R00510, EC 3.2.2.10). Catalysed by pyrimidine/purine-5'-nucleotide nucleosidase: F5I99_06135.
* Cytosine => Uracil. Cytosine + H2O <=> Uracil + Ammonia (R00974, EC 3.5.4.1). Catalysed by cytosine/creatinine deaminase: codA (F5I99_11695).
* Cytosine <=> Cytidine. Cytidine + Orthophosphate <=> Cytosine + alpha-D-Ribose 1-phosphate (R02296, EC 2.4.2.2). Catalysed by purine/pyrimidine-nucleoside phosphorylase: F5I99_08075.
* CMP => Cytidine. CMP + H2O <=> Cytidine + Orthophosphate (R00511, EC 3.1.3.5). Catalysed by 5'/3'-nucleotidase: surE; 5'-nucleotidase / UDP-sugar diphosphatase: F5I99_16540.
* CMP <=> CDP. ATP + CMP <=> ADP + CDP (R00512, EC 2.7.4.25). Catalysed by CMP/dCMP kinase: F5I99_03855.
* dCMP => Deoxycytidine. dCMP + H2O <=> Deoxycytidine + Orthophosphate (R01664, EC 3.1.3.5). Catalysed by 5'/3'-nucleotidase: surE; 5'-nucleotidase / UDP-sugar diphosphatase: F5I99_16540.
* dCMP <=> dCDP. ATP + dCMP <=> ADP + dCDP (R01665, EC 2.7.4.25). Catalysed by CMP/dCMP kinase: F5I99_03855.
* 2'-Deoxy-5-hydroxymethylcytidine-5'-diphosphate => 2'-Deoxy-5-hydroxymethylcytidine-5'-triphosphate. 2'-Deoxy-5-hydroxymethylcytidine-5'-diphosphate + ATP <=> 2'-Deoxy-5-hydroxymethylcytidine-5'-triphosphate + ADP (R00139, EC 2.7.4.6). Catalysed by nucleoside-diphosphate kinase: F5I99_02655.
* dCTP => dUTP. dCTP + H2O <=> dUTP + Ammonia (R02325, EC 3.5.4.13). Catalysed by dCTP deaminase: F5I99_07130.
* 5-Methylcytosine => Thymine. 5-Methylcytosine + H2O <=> Thymine + Ammonia (R01411, EC 3.5.4.1). Catalysed by cytosine/creatinine deaminase: codA.
* 3'-UMP => Uridine. 3'-UMP + H2O <=> Uridine + Orthophosphate (R01877, EC 3.1.3.6). Catalysed by 5'/3'-nucleotidase: surE.
* 3'-CMP => Cytidine. 3'-CMP + H2O <=> Cytidine + Orthophosphate (R02370, EC 3.1.3.6). Catalysed by 5'/3'-nucleotidase: surE.

Compounds on the reference map, across all species
UDP; DNA; RNA; CMP; CTP; L-Glutamine; UTP; Urea; beta-Alanine; UMP; Uracil; CDP; 5-Phospho-alpha-D-ribose 1-diphosphate; Carbamoyl phosphate; Thymine; Thymidine; 3-Oxopropanoate; dCMP; Orotate; Uridine; (S)-Dihydroorotate; dTDP; dTMP; dUMP; Cytosine; Malonate; 5,6-Dihydrouracil; N-Carbamoyl-L-aspartate; dCTP; dTTP; dUTP; Cytidine; Deoxyuridine; 2-Deoxy-D-ribose 1-phosphate; dCDP; Barbiturate; Deoxycytidine; 3',5'-Cyclic CMP; 3-Hydroxypropanoate; Orotidine 5'-phosphate; Pseudouridine 5'-phosphate; (R)-3-Amino-2-methylpropanoate; dUDP; 3'-UMP; Carbamate; Pseudouridine; Methylmalonate; 2',3'-Cyclic CMP; 2',3'-Cyclic UMP; 5-Methylcytosine; 3-Ureidopropionate; 5-Hydroxymethyldeoxycytidylate; 5-Methylbarbiturate; 3'-CMP; P1,P4-Bis(5'-uridyl) tetraphosphate; 2'-Deoxy-5-hydroxymethylcytidine-5'-diphosphate; 2'-Deoxy-5-hydroxymethylcytidine-5'-triphosphate; 3-Oxo-3-ureidopropanoate; (Z)-3-Ureidoacrylate peracid; (Z)-3-Peroxyaminoacrylate; Aminoacrylate; Ureidoacrylate; 3-Oxo-3-ureidoisobutyrate; (R)-5,6-Dihydrothymine; (R)-3-Ureidoisobutyrate; 3',5'-Cyclic UMP

Modules complete in this genome
* Pyrimidine degradation, uracil => beta-alanine, thymine => 3-aminoisobutanoate (M00046)
* Pyrimidine ribonucleotide biosynthesis, UMP => UDP/UTP,CDP/CTP (M00052)
* Deoxyribonucleotide biosynthesis, ADP/GDP/CDP/UDP => dATP/dGTP/dCTP/dUTP (M00053)
* Pyrimidine deoxyribonucleotide biosynthesis, UDP => dTTP (M00938)

Related pathways
* Pentose phosphate pathway; Arginine biosynthesis; Alanine, aspartate and glutamate metabolism; Valine, leucine and isoleucine degradation; beta-Alanine metabolism
